Peptidoglycan biosynthesis in Candidatus Methanomassiliicoccus intestinalis Issoire-Mx1
Subsystem of KBase model GCF_000404225.1, a genome-scale metabolic model of Candidatus Methanomassiliicoccus intestinalis Issoire-Mx1. It holds 5 reactions and 1 gene.
The model file names no subsystems; reactions are grouped by the subsystem or pathway that their identifiers have in BiGG, VMH, KEGG or MetaCyc, so a group may be only a fragment of its pathway.

1. Undecaprenyl-diphospho-N-acetylmuramoyl-(N-acetylglucosamine)-L-alanyl-gamma-D-glutamyl-L-lysyl-D-alanyl-D-alanine:ammonia ligase (ADP-forming) (rxn03407_c0), EC 6.3.5.-
   ATP + NH3 + Undecaprenyl-diphospho-N-acetylmuramoyl-(N-acetylglucosamine)-L-alanyl-gamma-D-glutamyl-L-lysyl-D-alanyl-D-alanine -> ADP + Phosphate + H+ + Undecaprenyl-diphospho-N-acetylmuramoyl-(N-acetylglucosamine)-L-alanyl-D-isoglutaminyl-L-lysyl-D-alanyl-D-alanine  (cytosol)
   Genes: H729_RS01830

2. Undecaprenyl-diphosphate phosphohydrolase (rxn03901_c0), EC 3.6.1.27
   H2O + Bactoprenyl diphosphate -> Phosphate + 2 H+ + Undecaprenylphosphate  (cytosol)

3. UDP-N-acetylmuramoyl-L-alanyl-gamma-D-glutamyl-meso-2,6-diaminopimeloyl-D-alanyl-D-alanine:undecaprenyl-phosphate phospho-N-acetylmuramoyl-pentapeptide-transferase (rxn03904_c0), EC 2.7.8.13
   Undecaprenylphosphate + UDP-N-acetylmuramoyl-L-alanyl-D-glutamyl-6-carboxy-L-lysyl-D-alanyl- D-alanine -> UMP + Undecaprenyl-diphospho-N-acetylmuramoyl-L-alanyl-D-glutamyl-meso-2-6-diaminopimeloyl-D-alanyl-D-alanine  (cytosol)

4. UDP-N-acetyl-D-glucosamine:undecaprenyl-diphospho-N-acetylmuramoyl-L-alanyl-gamma-D-glutamyl-meso-2,6-diaminopimeloyl-D-alanyl-D-alanine 4-beta-N-acetylglucosaminlytransferase (rxn03408_c0), EC 2.4.1.227
   UDP-N-acetylglucosamine + Undecaprenyl-diphospho-N-acetylmuramoyl-L-alanyl-D-glutamyl-meso-2-6-diaminopimeloyl-D-alanyl-D-alanine -> UDP + Undecaprenyl-diphospho-N-acetylmuramoyl--N-acetylglucosamine-L-ala-D-glu-meso-2-6-diaminopimeloyl-D-ala-D-ala  (cytosol)

5. Undecaprenyl-diphospho-N-acetylmuramoyl-(N-acetylglucosamine)- (rxn03409_c0), EC 6.3.1.2
   ATP + NH3 + Undecaprenyl-diphospho-N-acetylmuramoyl--N-acetylglucosamine-L-ala-D-glu-meso-2-6-diaminopimeloyl-D-ala-D-ala -> ADP + Phosphate + H+ + Undecaprenyl-diphospho-N-acetylmuramoyl-(N-acetylglucosamine)-L-alanyl-D-glutaminyl-meso-2,6-diaminopimeloyl-D-alanyl-D-alanine  (cytosol)
   Genes: H729_RS01830